Protein homeostasis > protein quality control > plastidial Hsp70 chaperone system > chaperone (cpHsc70)
Trochodendron aralioides, MapMan bin assignment (PLAZA 5.0)

Identifier: 19.1.4.1
Parent bin: Protein homeostasis > protein quality control > plastidial Hsp70 chaperone system

Genes assigned to this bin (2):
- TAR381G0445
- TAR628G1688
